Organism: Physcomitrium patens
Source: MapMan bin assignment (MapMan store resource 542)

Subgroup 1 (2):
pp3c2_18480v3.1 pp3c3_15290v3.1

Subgroup 2 (7):
pp3c11_10380v3.1, pp3c14_12680v3.1, pp3c16_3910v3.1, pp3c1_31370v3.1, pp3c1_5080v3.1, pp3c27_6070v3.1, pp3c7_18430v3.1

Subgroup 3 (3):
pp3c18_12930v3.1, pp3c21_11030v3.1, pp3c22_9780v3.1

Subgroup 4 (3):
pp3c1_19220v3.1, pp3c14_5110v3.1, pp3c2_15020v3.1

Subgroup 5 (2):
pp3c19_12350v3.1, pp3c22_16110v3.1

Subgroup 7 (2):
pp3c11_12150v3.1 pp3c2_25440v3.1

Subgroup 8 (3):
pp3c15_22150v3.1, pp3c9_18620v3.1, pp3c9_21750v3.1

MapMan bin: Protein modification > phosphorylation > CMGC protein kinase superfamily > CDK protein kinase families
Identifier: 18.4.3.1
Parent bin: Protein modification > phosphorylation > CMGC protein kinase superfamily
Child terms with annotated genes: Protein modification > phosphorylation > CMGC protein kinase superfamily > CDK protein kinase families > protein kinase (CDKA) (2); Protein modification > phosphorylation > CMGC protein kinase superfamily > CDK protein kinase families > protein kinase (CDKB) (7); Protein modification > phosphorylation > CMGC protein kinase superfamily > CDK protein kinase families > protein kinase (CDKC) (3); Protein modification > phosphorylation > CMGC protein kinase superfamily > CDK protein kinase families > protein kinase (CDKD/CDK7) (3); Protein modification > phosphorylation > CMGC protein kinase superfamily > CDK protein kinase families > protein kinase (CDKE/CDK8) (2); Protein modification > phosphorylation > CMGC protein kinase superfamily > CDK protein kinase families > protein kinase (CDKG) (2); Protein modification > phosphorylation > CMGC protein kinase superfamily > CDK protein kinase families > protein kinase (CDK9) (3)
